A KEGG organism pathway
Organism: Ostrea edulis (European flat oyster) (Eukaryotes > Animals > other Protostomes > Mollusks)
The steps and any description are KEGG's general ones. This genome's genes are matched to them by orthology.

Reactions:
- (Glc)3 (GlcNAc)2 (Man)9 (PP-Dol)1 + Protein asparagine => Dolichyl diphosphate + (Glc)3 (GlcNAc)2 (Man)9 (Asn)1. Protein asparagine + G00008 <=> Dolichyl diphosphate + G00009 (R05976, EC 2.4.99.18). Catalysed by dolichyl-diphosphooligosaccharide---protein glycosyltransferase: 125646075, 125646233; dolichyl-diphosphooligosaccharide---protein glycosyltransferase subunit 1 (ribophorin I): 125654489; dolichyl-diphosphooligosaccharide---protein glycosyltransferase subunit 2 (ribophorin II): 125646799; dolichyl-diphosphooligosaccharide---protein glycosyltransferase subunit DDOST/WBP1: 125663748; dolichyl-diphosphooligosaccharide---protein glycosyltransferase subunit MAGT1/TUSC3: 125679947; oligosaccharyltransferase complex subunit OSTC: 125681246; dolichyl-diphosphooligosaccharide--protein glycosyltransferase subunit KCP2: 125652067.
- (GlcNAc)2 (Man)9 (Asn)1 => (GlcNAc)2 (Man)8 (Asn)1. H2O + G00011 <=> D-Mannose + G10694 (R06722, EC 3.2.1.209). Catalysed by endoplasmic reticulum Man9GlcNAc2 1,2-alpha-mannosidase: 125678329.
- (GlcNAc)2 (Man)8 (Asn)1 => (GlcNAc)2 (Man)5 (Asn)1. G10694 + 3 H2O <=> G00012 + 3 D-Mannose (R12479, EC 3.2.1.113). Catalysed by mannosyl-oligosaccharide alpha-1,2-mannosidase: 125673750.
- (GlcNAc)2 (Man)5 (Asn)1 => (GlcNAc)3 (Man)5 (Asn)1. UDP-N-acetyl-D-glucosamine + G00012 <=> UDP + G00013 (R05983, EC 2.4.1.101). Catalysed by alpha-1,3-mannosyl-glycoprotein beta-1,2-N-acetylglucosaminyltransferase: 125661706.
- (GlcNAc)3 (Man)5 (Asn)1 => (GlcNAc)3 (Man)3 (Asn)1. G00013 + 2 H2O <=> G00014 + 2 alpha-D-Mannose (R05984, EC 3.2.1.114). Catalysed by alpha-mannosidase II: 125652552, 125652850, 125667404, 125670941.
- (GlcNAc)3 (Man)3 (Asn)1 => (GlcNAc)4 (Man)3 (Asn)1. UDP-N-acetyl-D-glucosamine + G00014 <=> UDP + G00015 (R05985, EC 2.4.1.143). Catalysed by alpha-1,6-mannosyl-glycoprotein beta-1,2-N-acetylglucosaminyltransferase: 125659013.
- (GlcNAc)4 (Man)3 (Asn)1 => Core fucose. GDP-L-fucose + G00015 <=> GDP + Core fucose (R05988, EC 2.4.1.68). Catalysed by glycoprotein 6-alpha-L-fucosyltransferase: 125649700.
- (GlcNAc)4 (Man)3 (Asn)1 => (GlcNAc)4 (Man)3 (Xyl)1 (Asn)1. UDP-D-xylose + G00015 <=> UDP + G00179 (R06016, EC 2.4.2.38). Catalysed by glycoprotein 2-beta-D-xylosyltransferase: 125658138, 125679873.
- (GlcNAc)4 (Man)3 (Xyl)1 (Asn)1 => (GlcNAc)4 (LFuc)1 (Man)3 (Xyl)1 (Asn)1. GDP-L-fucose + G00179 <=> GDP + G13056 (R09318, EC 2.4.1.214). Catalysed by glycoprotein 3-alpha-L-fucosyltransferase: 125645608, 125645960, 125652629, 125658230, 125666024, 130052739.
- (GlcNAc)3 (Man)3 (Asn)1 => (GlcNAc)3 (LFuc)1 (Man)3 (Asn)1. GDP-L-fucose + G00014 <=> GDP + G10770 (R09319, EC 2.4.1.68). Catalysed by glycoprotein 6-alpha-L-fucosyltransferase: 125649700.
- (Gal)1 (GlcNAc)3 (LFuc)1 (Man)3 (Asn)1 => (Gal)1 (GlcNAc)2 (LFuc)1 (Man)3 (Asn)1. G13057 + H2O <=> N-Acetyl-D-glucosamine + G13058 (R09323, EC 3.2.1.52). Catalysed by hexosaminidase: 125668248.
- (Gal)1 (GlcNAc)2 (LFuc)1 (Man)3 (Asn)1 => (Gal)1 (GlcNAc)2 (LFuc)2 (Man)3 (Asn)1. GDP-L-fucose + G13058 <=> GDP + G13059 (R09324, EC 2.4.1.-). Catalysed by alpha-1,3-fucosyltransferase: 125645609, 125647826, 125661364, 125680727.
- (GlcNAc)3 (LFuc)1 (Man)3 (Asn)1 => (GlcNAc)3 (LFuc)2 (Man)3. GDP-L-fucose + G10770 <=> GDP + G05477 (R11318, EC 2.4.1.214). Catalysed by glycoprotein 3-alpha-L-fucosyltransferase: 125645608, 125645960, 125652629, 125658230, 125666024, 130052739.
- UDP-N-acetyl-D-glucosamine + N-Acetyl-D-glucosaminyldiphosphodolichol <=> UDP + N,N'-Chitobiosyldiphosphodolichol (R05970, EC 2.4.1.141). Catalysed by beta-1,4-N-acetylglucosaminyltransferase: 125668807.
- GDP-D-mannose + N,N'-Chitobiosyldiphosphodolichol <=> GDP + G00003 (R05972, EC 2.4.1.142). Catalysed by beta-1,4-mannosyltransferase: 125671994.
- GDP-D-mannose + G00003 <=> GDP + G00004 (R05973, EC 2.4.1.132). Catalysed by alpha-1,3/alpha-1,6-mannosyltransferase: 125667890.
- G00005 + GDP-D-mannose <=> G10526 + GDP (R06127, EC 2.4.1.131). Catalysed by alpha-1,2-mannosyltransferase: 125681210.
- G10526 + GDP-D-mannose <=> G00006 + GDP (R06128, EC 2.4.1.131). Catalysed by alpha-1,2-mannosyltransferase: 125681210.
- GDP-D-mannose + G00004 <=> GDP + G00005 (R06238, EC 2.4.1.257). Catalysed by alpha-1,3/alpha-1,6-mannosyltransferase: 125667890.
- Dolichyl phosphate D-mannose + G00006 <=> Dolichyl phosphate + G10595 (R06258, EC 2.4.1.258). Catalysed by alpha-1,3-mannosyltransferase: 125664535.
- Dolichyl phosphate D-mannose + G10596 <=> Dolichyl phosphate + G10597 (R06260, EC 2.4.1.260). Catalysed by alpha-1,6-mannosyltransferase: 125654018.
- Dolichyl phosphate D-mannose + G10597 <=> Dolichyl phosphate + G00007 (R06261, EC 2.4.1.261). Catalysed by alpha-1,2-mannosyltransferase: 130050363.

Interactions and regulation (reference wiring, genes placed by orthology):
- Key: -> activation, -| inhibition, => induced expression, =| repressed expression, --- binding, -+- dissociation, ..> indirect effect, -/- lost interaction, ... state change.
- 125678329 [MAN1B] is linked to 125673750 [MAN1A_C] (relation type not given)
- 125673750 [MAN1A_C] is linked to 125661706 [MGAT1] (relation type not given)
- 125661706 [MGAT1] is linked to 125652552 [MAN2] group (125652552 [MAN2], 125652850 [MAN2], 125667404 [MAN2], 125670941 [MAN2]) (relation type not given)
- 125652552 [MAN2] group is linked to 125659013 [MGAT2] (relation type not given)
- 125659013 [MGAT2] is linked to 125658138 [XYLT]/125679873 [XYLT] (relation type not given)
- 125658138 [XYLT]/125679873 [XYLT] is linked to 125645608 [glycoprotein 3-alpha-L-fucosyltransferase] group (125645608 [glycoprotein 3-alpha-L-fucosyltransferase], 125645960 [glycoprotein 3-alpha-L-fucosyltransferase], 125652629 [glycoprotein 3-alpha-L-fucosyltransferase], 125658230 [glycoprotein 3-alpha-L-fucosyltransferase], 125666024 [glycoprotein 3-alpha-L-fucosyltransferase], 130052739 [glycoprotein 3-alpha-L-fucosyltransferase]) (relation type not given)
- 125645608 [glycoprotein 3-alpha-L-fucosyltransferase] group is linked to 125650174 [HEXA_B] group (125650174 [HEXA_B], 125663604 [HEXA_B], 125663934 [HEXA_B], 125681721 [HEXA_B]) (relation type not given)

Other genes on the map:
- 125650174: beta-hexosaminidase subunit beta-like isoform X1 [K12373; EC 3.2.1.52]
- 125663604: beta-hexosaminidase subunit beta-like [K12373; EC 3.2.1.52]
- 125663934: uncharacterized protein LOC125663934 isoform X1 [K12373; EC 3.2.1.52]
- 125681721: beta-hexosaminidase subunit alpha-like isoform X1 [K12373; EC 3.2.1.52]
- 125646402: alpha-1,3-mannosyl-glycoprotein 4-beta-N-acetylglucosaminyltransferase C-like [K13748; EC 2.4.1.201, 2.4.1.145]

Compounds on the reference map, across all species:
(GlcNAc)2 (Man)9 (Asn)1; (GlcNAc)2 (Man)5 (Asn)1; (GlcNAc)3 (Man)5 (Asn)1; (GlcNAc)3 (Man)3 (Asn)1; (GlcNAc)4 (Man)3 (Asn)1; Core fucose; (Gal)2 (GlcNAc)4 (LFuc)1 (Man)3 (Asn)1; (GlcNAc)4 (Man)3 (Xyl)1 (Asn)1; (GlcNAc)2 (Man)9 (Asn)1; (GlcNAc)3 (LFuc)2 (Man)3; (GlcNAc)2 (LFuc)1 (Man)3 (Xyl)1 (Asn)1; (GlcNAc)2 (Man)8 (Asn)1; (Gal)2 (GlcNAc)4 (LFuc)1 (Man)3 (Neu5Ac)2 (Asn)1; (GlcNAc)3 (LFuc)1 (Man)3 (Asn)1; (GlcNAc)2 (Man)10 (Asn)1; (GlcNAc)2 (LFuc)2 (Man)3 (Asn)1; (GalNAc)2 (GlcNAc)4 (LFuc)1 (Man)3 (Asn)1; (GlcNAc)2 (Man)13 (Asn)1; (GalNAc)2 (GlcNAc)4 (LFuc)1 (Man)3 (S)2 (Asn)1; (Gal)2 (GlcNAc)4 (LFuc)3 (Man)3 (Xyl)1 (Asn)1; (GlcNAc)2 (Man)15 (Asn)1; (GlcNAc)2 (Man)15 (Asn)1; (GlcNAc)2 (Man)19 (Asn)1; (GlcNAc)2 (Man)23 (Asn)1; (GlcNAc)2 (Man)24 (P)1 (Asn)1; (GlcNAc)2 (Man)31 (P)1 (Asn)1; (Gal)2 (GlcNAc)4 (LFuc)1 (Man)3 (Xyl)1 (Asn)1; (GlcNAc)4 (LFuc)1 (Man)3 (Xyl)1 (Asn)1; (Gal)1 (GlcNAc)3 (LFuc)1 (Man)3 (Asn)1; (Gal)1 (GlcNAc)2 (LFuc)1 (Man)3 (Asn)1; (Gal)1 (GlcNAc)2 (LFuc)2 (Man)3 (Asn)1

The pathway described above: Various types of N-glycan biosynthesis - Ostrea edulis (European flat oyster)
KEGG pathway oed00513
Class: Metabolism > Glycan biosynthesis and metabolism

Related pathways:
- N-Glycan biosynthesis
